Tetrahydrofolylpolyglutamate biosynthesis in Botrytis elliptica

Class: Cofactor biosynthesis. Proteins placed by automatic annotation (unreviewed entries).

Member: tetrahydrofolate synthase (EC 6.3.2.17). Genes: BELL_0709g00010 (A0A4Z1JA51), BELL_0701g00040 (A0A4Z1JAA2), BELL_0709g00020 (A0A4Z1JG67)
  (6S)-5,6,7,8-tetrahydrofolyl-(gamma-L-Glu)(n) + L-glutamate + ATP = (6S)-5,6,7,8-tetrahydrofolyl-(gamma-L-Glu)(n+1) + ADP + phosphate + H(+) [RHEA:10580]
Member: dihydrofolate synthase (EC 6.3.2.12). Genes: BELL_0571g00050 (A0A4Z1JJL0)
  7,8-dihydropteroate + L-glutamate + ATP = 7,8-dihydrofolate + ADP + phosphate + H(+) [RHEA:23584]
